EMBL GEMs Defluviitoga tunisiensis: Citric Acid Cycle
Organism: Defluviitoga tunisiensis
4 reactions and 9 genes.
The model file names no subsystems; reactions are grouped by the subsystem or pathway that their identifiers have in BiGG, VMH, KEGG or MetaCyc, so a group may be only a fragment of its pathway.

1. Aconitase (ACONT), EC 4.2.1.3
   Citrate <=> Isocitrate  (cytosol)
   Genes: ACZ5LC_RS05310 [WP_045088138_1] and WP_045088139.1

2. Fumarase (FUM), EC 4.2.1.2
   Fumarate + H2O <=> L-Malate  (cytosol)
   Genes: WP_045087249.1 and WP_045087250.1

3. Malate dehydrogenase (MDH), EC 1.1.1.37
   L-Malate + NAD+ <=> H+ + NADH + Oxaloacetate  (cytosol)
   Genes: ACZ5LC_RS07690 [WP_045087021_1]

4. Ferredoxin oxidoreductase (OOR2)
   2-Oxoglutarate + CoA + Ferredoxin (oxidized form 4:2) => CO2 + H+ + Succinyl-CoA + Ferredoxin (reduced form 4:2)  (cytosol)
   Genes: (ACZ5LC_RS08780 [WP_045087197_1] and ACZ5LC_RS08785 [WP_045087198_1]) or (WP_045087918.1 and ACZ5LC_RS03885 [WP_045087919_1])